# Histidine metabolism - Mucilaginibacter ginsenosidivorax
KEGG pathway mgk00340
Organism: Mucilaginibacter ginsenosidivorax (Prokaryotes > Bacteria > Bacteroidota > Mucilaginibacter)
The steps and any description are KEGG's general ones. This genome's genes are matched to them by orthology.
Class: Metabolism > Amino acid metabolism

Histidine biosynthesis, PRPP => histidine (module M00026, complete in this genome)
(1) 5-Phospho-alpha-D-ribose 1-diphosphate <=> 1-(5-Phospho-D-ribosyl)-ATP. 1-(5-Phospho-D-ribosyl)-ATP + Diphosphate <=> ATP + 5-Phospho-alpha-D-ribose 1-diphosphate (R01071, EC 2.4.2.17). Catalysed by ATP phosphoribosyltransferase: FSB76_28930.
(2) 1-(5-Phospho-D-ribosyl)-ATP => Phosphoribosyl-AMP. 1-(5-Phospho-D-ribosyl)-ATP + H2O <=> Phosphoribosyl-AMP + Diphosphate (R04035, EC 3.6.1.31). Catalysed by phosphoribosyl-AMP cyclohydrolase / phosphoribosyl-ATP pyrophosphohydrolase: FSB76_28890.
(3) Phosphoribosyl-AMP => 5-(5-Phospho-D-ribosylaminoformimino)-1-(5-phosphoribosyl)-imidazole-4-carboxamide. Phosphoribosyl-AMP + H2O <=> 5-(5-Phospho-D-ribosylaminoformimino)-1-(5-phosphoribosyl)-imidazole-4-carboxamide (R04037, EC 3.5.4.19). Catalysed by phosphoribosyl-AMP cyclohydrolase / phosphoribosyl-ATP pyrophosphohydrolase: FSB76_28890.
(4) 5-(5-Phospho-D-ribosylaminoformimino)-1-(5-phosphoribosyl)-imidazole-4-carboxamide <=> N-(5'-Phospho-D-1'-ribulosylformimino)-5-amino-1-(5''-phospho-D-ribosyl)-4-imidazolecarboxamide (R04640, EC 5.3.1.16). Catalysed by phosphoribosylformimino-5-aminoimidazole carboxamide ribotide isomerase: FSB76_28905.
(5) N-(5'-Phospho-D-1'-ribulosylformimino)-5-amino-1-(5''-phospho-D-ribosyl)-4-imidazolecarboxamide => D-erythro-1-(Imidazol-4-yl)glycerol 3-phosphate. N-(5'-Phospho-D-1'-ribulosylformimino)-5-amino-1-(5''-phospho-D-ribosyl)-4-imidazolecarboxamide + L-Glutamine <=> D-erythro-1-(Imidazol-4-yl)glycerol 3-phosphate + 1-(5'-Phosphoribosyl)-5-amino-4-imidazolecarboxamide + L-Glutamate (R04558, EC 4.3.2.10). Catalysed by imidazole glycerol-phosphate synthase subunit HisF: hisF (FSB76_28900); imidazole glycerol-phosphate synthase subunit HisH: hisH (FSB76_28910).
(6) D-erythro-1-(Imidazol-4-yl)glycerol 3-phosphate => 3-(Imidazol-4-yl)-2-oxopropyl phosphate. D-erythro-1-(Imidazol-4-yl)glycerol 3-phosphate <=> 3-(Imidazol-4-yl)-2-oxopropyl phosphate + H2O (R03457, EC 4.2.1.19). Catalysed by imidazoleglycerol-phosphate dehydratase / histidinol-phosphatase: hisB (FSB76_28915).
(7) 3-(Imidazol-4-yl)-2-oxopropyl phosphate <=> L-Histidinol phosphate. L-Histidinol phosphate + 2-Oxoglutarate <=> 3-(Imidazol-4-yl)-2-oxopropyl phosphate + L-Glutamate (R03243, EC 2.6.1.9). Catalysed by histidinol-phosphate aminotransferase: FSB76_25795, hisC (FSB76_28920).
(8) L-Histidinol phosphate => L-Histidinol. L-Histidinol phosphate + H2O <=> L-Histidinol + Orthophosphate (R03013, EC 3.1.3.15). Catalysed by imidazoleglycerol-phosphate dehydratase / histidinol-phosphatase: hisB.
(9) L-Histidinol => L-Histidinal. L-Histidinol + NAD+ <=> L-Histidinal + NADH + H+ (R03012, EC 1.1.1.23). Catalysed by histidinol dehydrogenase: hisD (FSB76_28925).
(10) L-Histidinal => L-Histidine. L-Histidinal + H2O + NAD+ <=> L-Histidine + NADH + H+ (R01163, EC 1.1.1.23). Catalysed by histidinol dehydrogenase: hisD.

Histidine degradation, histidine => N-formiminoglutamate => glutamate (module M00045, complete in this genome)
(1) L-Histidine => Urocanate. L-Histidine <=> Urocanate + Ammonia (R01168, EC 4.3.1.3). Catalysed by histidine ammonia-lyase: hutH (FSB76_22975).
(2) Urocanate => 4-Imidazolone-5-propanoate. 4-Imidazolone-5-propanoate <=> Urocanate + H2O (R02914, EC 4.2.1.49). Catalysed by urocanate hydratase: FSB76_22980.
(3) 4-Imidazolone-5-propanoate => N-Formimino-L-glutamate. 4-Imidazolone-5-propanoate + H2O <=> N-Formimino-L-glutamate (R02288, EC 3.5.2.7). Catalysed by imidazolonepropionase: FSB76_22985.
(4) N-Formimino-L-glutamate => N-Formyl-L-glutamate. Reaction R02286. No gene is listed for this step.
(5) N-Formyl-L-glutamate => L-Glutamate. Reaction R00525. No gene is listed for this step.
Alternative to steps 4-5: N-Formimino-L-glutamate => L-Glutamate. N-Formimino-L-glutamate + H2O <=> L-Glutamate + Formamide (R02285, EC 3.5.3.8). Catalysed by formiminoglutamase: FSB76_10540. Alternatively: 5-Formiminotetrahydrofolate + L-Glutamate <=> Tetrahydrofolate + N-Formimino-L-glutamate (R02287, EC 2.1.2.5). Catalysed by glutamate formiminotransferase / formiminotetrahydrofolate cyclodeaminase: ftcD (FSB76_22990).

Further reactions
L-Histidine => Hercynine. L-Histidine + 3 S-Adenosyl-L-methionine + H+ <=> Hercynine + 3 S-Adenosyl-L-homocysteine (R01169, EC 2.1.1.44). Catalysed by L-histidine Nalpha-methyltransferase: FSB76_15585.
N-Methylhistamine => Methylimidazole acetaldehyde. N-Methylhistamine + H2O + Oxygen <=> Methylimidazole acetaldehyde + Ammonia + Hydrogen peroxide (R04674, EC 1.4.3.4). Catalysed by monoamine oxidase: FSB76_25790.

Modules complete in this genome
Histidine biosynthesis, PRPP => histidine (M00026)
Histidine degradation, histidine => N-formiminoglutamate => glutamate (M00045)
